Valine, leucine and isoleucine biosynthesis - Aedes albopictus (Asian tiger mosquito)
KEGG pathway aalb00290
Organism: Aedes albopictus (Asian tiger mosquito) (Eukaryotes > Animals > Insects > Diptera)
The steps and any description are KEGG's general ones. This genome's genes are matched to them by orthology.
Class: Metabolism > Amino acid metabolism

[Reactions]
- 3-Methyl-2-oxobutanoic acid => L-Valine. L-Valine + 2-Oxoglutarate <=> 3-Methyl-2-oxobutanoic acid + L-Glutamate (R01214, EC 2.6.1.42). Catalysed by branched-chain amino acid aminotransferase: Bcat (109410345).
- (S)-3-Methyl-2-oxopentanoic acid => L-Isoleucine. L-Isoleucine + 2-Oxoglutarate <=> (S)-3-Methyl-2-oxopentanoic acid + L-Glutamate (R02199, EC 2.6.1.42). Catalysed by branched-chain amino acid aminotransferase: Bcat.
- L-Threonine => 2-Oxobutanoate. L-Threonine <=> 2-Oxobutanoate + Ammonia (R00996, EC 4.3.1.19). Catalysed by threonine dehydratase: 109426630, 109426656, 115258187, 115258189.
- L-Leucine <=> 4-Methyl-2-oxopentanoate. L-Leucine + 2-Oxoglutarate <=> 4-Methyl-2-oxopentanoate + L-Glutamate (R01090, EC 2.6.1.42). Catalysed by branched-chain amino acid aminotransferase: Bcat.

[Compounds on the reference map, across all species]
Pyruvate; Acetyl-CoA; 2-Oxobutanoate; L-Leucine; 3-Methyl-2-oxobutanoic acid; L-Valine; L-Threonine; 4-Methyl-2-oxopentanoate; L-Isoleucine; (S)-3-Methyl-2-oxopentanoic acid; 2-Methylmaleate; alpha-Isopropylmalate; (R)-2-Methylmalate; 2-Isopropylmaleate; 3-Hydroxy-3-methyl-2-oxobutanoic acid; (2S)-2-Isopropyl-3-oxosuccinate; (R)-2,3-Dihydroxy-3-methylbutanoate; (2R,3S)-3-Isopropylmalate; (S)-2-Aceto-2-hydroxybutanoate; (R)-2,3-Dihydroxy-3-methylpentanoate; (S)-2-Acetolactate; D-erythro-3-Methylmalate; (R)-3-Hydroxy-3-methyl-2-oxopentanoate

[Related pathways]
- Glycine, serine and threonine metabolism; Valine, leucine and isoleucine degradation; Pyruvate metabolism
